# Lipopolysaccharide biosynthesis - Mycobacterium dioxanotrophicus
KEGG pathway mdx00540
Organism: Mycobacterium dioxanotrophicus (Prokaryotes > Bacteria > Actinomycetota > Mycobacterium)
Genes are placed on KEGG's reference pathway by orthology. The organism may not use every step.
Class: Metabolism > Glycan biosynthesis and metabolism

Reactions
- Sedoheptulose 7-phosphate <=> D-glycero-beta-D-manno-Heptose 7-phosphate (R05645, EC 5.3.1.28). Catalysed by D-sedoheptulose 7-phosphate isomerase: BTO20_26435, BTO20_22100.
- D-glycero-beta-D-manno-Heptose 7-phosphate => D-glycero-beta-D-manno-Heptose 1,7-bisphosphate. ATP + D-glycero-beta-D-manno-Heptose 7-phosphate <=> ADP + D-glycero-beta-D-manno-Heptose 1,7-bisphosphate (R05646, EC 2.7.1.167). Catalysed by D-beta-D-heptose 7-phosphate kinase / D-beta-D-heptose 1-phosphate adenosyltransferase: BTO20_26430.
- D-glycero-beta-D-manno-Heptose 1-phosphate => ADP-D-glycero-beta-D-manno-heptose. ATP + D-glycero-beta-D-manno-Heptose 1-phosphate <=> Diphosphate + ADP-D-glycero-beta-D-manno-heptose (R05644, EC 2.7.7.70). Catalysed by D-beta-D-heptose 7-phosphate kinase / D-beta-D-heptose 1-phosphate adenosyltransferase: BTO20_26430.
- Sedoheptulose 7-phosphate <=> D-glycero-alpha-D-manno-Heptose 7-phosphate (R09769, EC 5.3.1.28). Catalysed by D-sedoheptulose 7-phosphate isomerase: BTO20_26435, BTO20_22100.
